MapMan bin: Protein biosynthesis > ribosome biogenesis > large ribosomal subunit (LSU) > LSU proteome > component RPL8
Species: Lolium perenne
Database: MapMan bin assignment (PLAZA 5.0)
Identifier: 17.1.2.1.7
Parent bin: Protein biosynthesis > ribosome biogenesis > large ribosomal subunit (LSU) > LSU proteome

Genes assigned to this bin (1):
- V3.Lp_chr5_0G10942
